Exchange and demand reactions in Rhizobium rubi NBRC 13261
Subsystem of EMBL GEMs Rhizobium rubi NBRC 13261, a genome-scale metabolic model of Rhizobium rubi NBRC 13261. It holds 195 reactions.

Boundary reactions, extracellular space, both ways: D-Glucose; H2O; 2',3'-Cyclic AMP; 2',3'-Cyclic CMP; 2',3'-Cyclic GMP; 2',3'-Cyclic UMP; H+; 2-Phosphoglycolate; L-Leucine; 3'-AMP; 3'-cmp; 3'-GMP; 3 Hydroxyphenylacetic acid; L-alanine-D-glutamate-meso-2,6-diaminoheptanedioate; 3'-UMP; 4-Hydroxybenzaldehyde; L-Alanine; Chloride; Dextrin; L-Arabinose; L Arabinitol; Acetoacetate; Acetaldehyde; Acetate; Choline; Phosphate; O-Acetyl-L-serine; Ammonium; 2-Oxoglutarate; L-Malate; L-Asparagine; D-Alanine; L-Glutamine; Glycine; L-Threonine; L-Arginine; Cys-Gly; Maltose; Maltotriose; N-Acetyl-D-glucosamine(anhydrous)N-Acetylmuramic acid; D Arabinose; Fe3+; L-Lysine; Ornithine; L-Aspartate; Arsenite; Arsenate; Potassium; L-Proline; Methanol; Butanol; Butanesulfonate; Butanesulfonate; Butyrate (n-C4:0); Benzaldehyde; Benzoate; Calcium; Choline sulfate; Citrate; Magnesium; Mn2+; Co2+; Zinc; Succinate; Formate; CO2; L-Carnitine; Cu2+; O2; L-Glutamate; Cytidine; Diacetyl; Decanoate (n-C10:0); Dodecanoate (n-C12:0); Deoxyribose; 1-deoxy-D-xylulose; Phosphoethanolamine KDO(2)-lipid (A); Hexadecanoate (n-C16:0); Hexadecenoate (n-C16:1); Octadecanoate (n-C18:0); Octadecenoate (n-C18:1); Tetradecanoate (n-C14:0); Ethanolamine; Ethanesulfonate; Ethanesulfonate; Ethanol; H2; Fe2+; Enterochelin; Fe-enterobactin; Folate; D-Fructose; Fumarate; D-Glucose 1-phosphate; Sn-Glycero-3-phosphocholine; Sn-Glycero-3-phospho-1-inositol; Glycerophosphoserine; Alpha-D-Galactose 1-phosphate; D-Galactose; L-Galactonate; D-Galactonate; D-Galactarate; Galactitol; Reduced glutathione; D-Gluconate; D-Glucuronate; Beta-1,3/1,4-glucan (Barley, n=6, Glc beta1->3,4 Glc); Beta-1,3/1,4-glucan (Barley, n=4, Glc beta1->3,4 Glc); Glycerol 3-phosphate; Glycine betaine; Glycerol 2-phosphate; Glycerol; Guanosine; Guanine; Hydrogen sulfide; Hexanesulfonate; L-Histidine; 4-Hydroxyphenylacetate; Hypoxanthine; Taurine; L-Isoleucine; Myo-Inositol; Isethionic acid; Isethionate; KDO(2)-lipid IV(A); Alpha L Arabinan; Lactose; Laminaribiose; D-Malate; Maltoheptaose; Maltotetraose; Mannotetraose; Two linked disacharide pentapeptide murein units (uncrosslinked, middle of chain); Two disacharide linked murein units, pentapeptide crosslinked tetrapeptide (A2pm->D-ala) (middle of chain); Three disacharide linked murein units (pentapeptide crosslinked tetrapeptide (A2pm->D-ala) tetrapeptide corsslinked tetrapeptide (A2pm->D-ala)) (middle of chain); Two disacharide linked murein units, tetrapeptide corsslinked tetrapeptide (A2pm->D-ala) (middle of chain); Three disacharide linked murein units (tetrapeptide crosslinked tetrapeptide (A2pm->D-ala) & tetrapeptide corsslinked tetrapeptide (A2pm->D-ala)) (middle of chain); Two linked disacharide pentapeptide and tetrapeptide murein units (uncrosslinked, middle of chain); Two linked disacharide tetrapeptide murein units (uncrosslinked, middle of chain); Two linked disacharide tetrapeptide and tripeptide murein units (uncrosslinked, middle of chain); Two linked disacharide pentapeptide and tripeptide murein units (uncrosslinked, middle of chain); Melibiose; L-Methionine; Molybdate; Methanesulfonate; NMN; Nicotinamide; Nitrite; N Ribosylnicotinamide C11H15N2O5; Nitrate.

Boundary reactions, extracellular space, both ways: Oxaloacetate; Undecaprenyl diphosphate galactose-rhamnose-mannose-abequose-acetyl; Octanoate (n-C8:0); Orotate; Phenylacetaldehyde; Phenylacetic acid; Phthiocerol dimycocerosate A (Mtb); Propionate (n-C3:0); L-Prolinylglycine; Putrescine; Pyruvate; Sulfate; L-Valine; Raffinose; Ribitol; Spermidine; Urea; D-Ribose; L-Rhamnose; Salmochelin-S4-Fe-III; Salmochelin-S4; D-Sorbitol; Shikimate; Sulfite; Sulfur; Sucrose; Sulfoacetate; Sulfoacetate; D-tartrate; L-tartrate; Thiamin; Toluene; Trehalose; Thiosulfate; Tetradecenoate (n-C14:1); Xylan (4 backbone units, 1 glcur side chain); Xylotriose; D-Xylose; Xylobiose.

Boundary reactions, cytosol, leaves the system: 4-Hydroxy-benzyl alcohol; 5'-deoxyribose; Bis-molybdopterin guanine dinucleotide; Heme O; Lipoate (protein bound); Siroheme.